One subsystem of Gut microbiome atlas model msp_0942, a genome-scale metabolic model of Coriobacteriia bacterium CIM:MAG 1296 1 (metagenomic species pangenome msp_0942): 14 reactions.
The model file names no subsystems; reactions are grouped by the subsystem or pathway that their identifiers have in BiGG, VMH, KEGG or MetaCyc, so a group may be only a fragment of its pathway.

- 2 NADP + CoA + Mevalonic acid <-> 2 NADPH + 2 H+ + HMG-CoA in the cytosol. (R)-Mevalonate:NADP+ oxidoreductase (CoA acylating) (EC 1.1.1.34), no gene assigned.
- ATP + 5-phosphomevalonate <-> ADP + 5-diphosphomevalonate in the cytosol. ATP:(R)-5-phosphomevalonate phosphotransferase (EC 2.7.4.2), no gene assigned.
- ATP + 5-diphosphomevalonate -> ADP + Phosphate + CO2 + Isopentenyldiphosphate in the cytosol. ATP:(R)-5-diphosphomevalonate carboxy-lyase (dehydrating) (EC 4.1.1.33), no gene assigned.
- Isopentenyldiphosphate <-> DMAPP in the cytosol. Isopentenyl-diphosphate delta3-delta2-isomerase (EC 5.3.3.2), no gene assigned.
- Isopentenyldiphosphate + DMAPP -> PPi + Geranyldiphosphate in the cytosol. Dimethylallyl-diphosphate:isopentenyl-diphosphate (EC 2.5.1.1, 2.5.1.10, 2.5.1.29), no gene assigned.
- Isopentenyldiphosphate + Geranyldiphosphate -> PPi + Farnesyldiphosphate in the cytosol. Geranyl-diphosphate:isopentenyl-diphosphate geranyltrans-transferase (EC 2.5.1.1, 2.5.1.10, 2.5.1.29), no gene assigned.
- Isopentenyldiphosphate + Farnesyldiphosphate -> PPi + Geranylgeranyl diphosphate in the cytosol. trans,trans-Farnesyl-diphosphate:isopentenyl-diphosphate (EC 2.5.1.29), no gene assigned.
- 7 Isopentenyldiphosphate + Farnesyldiphosphate -> 7 PPi + all trans Decaprenyl diphosphate in the cytosol. decaprenyl synthase (EC 2.5.1.91), no gene assigned.
- 7 Isopentenyldiphosphate + trans,trans,cis-Geranylgeranyl diphosphate -> 7 PPi + Bactoprenyl diphosphate in the cytosol. di-trans,poly-cis-Decaprenyl-diphosphate:isopentenyl-diphosphate (EC 2.5.1.31), no gene assigned.
- CTP + 2-C-methyl-D-erythritol4-phosphate <-> PPi + 4--cytidine5-diphospho-2-C-methyl-D-erythritol in the cytosol. CTP: 2-C-Methyl-D-erythritol 4-phosphate cytidylyltransferase (EC 2.7.7.60), no gene assigned.
- ATP + 4--cytidine5-diphospho-2-C-methyl-D-erythritol <-> ADP + 2-phospho-4--cytidine5-diphospho-2-C-methyl-D-erythritol in the cytosol. ATP: 4-(Cytidine 5'-diphospho)-2-C-methyl-D-erythritol (EC 2.7.1.148), no gene assigned.
- CMP + 2-C-methyl-D-erythritol2-4-cyclodiphosphate -> 2-phospho-4--cytidine5-diphospho-2-C-methyl-D-erythritol in the cytosol. 2-Phospho-4-(cytidine 5'-diphospho)-2-C-methyl-D-erythritol (EC 4.6.1.12), no gene assigned.
- NADP + 2-C-methyl-D-erythritol4-phosphate <-> NADPH + H+ + 1-deoxy-D-xylulose5-phosphate in the cytosol. 1-Deoxy-D-xylulose-5-phosphate isomeroreductase (EC 1.1.1.267), no gene assigned.
- 2-C-methyl-D-erythritol2-4-cyclodiphosphate + 2 Reducedferredoxin <-> H2O + 1-Hydroxy-2-methyl-2-butenyl 4-diphosphate + 2 Oxidizedferredoxin in the cytosol. (E)-4-hydroxy-3-methylbut-2-en-1-yl-diphosphate:oxidized ferredoxinoxidoreductase (hydrating) (EC 1.17.7.1), no gene assigned.

Subsystem: Terpenoid backbone biosynthesis